Pathway: Glutathione metabolism - Natranaerobius thermophilus
KEGG pathway nth00480
Organism: Natranaerobius thermophilus (Prokaryotes > Bacteria > Clostridia > Natranaerobius)
Projected from a reference pathway through KEGG orthologs, so not all of it need apply to this organism.
Class: Metabolism > Metabolism of other amino acids

## Reactions
- L-Glutamate => gamma-L-Glutamyl-L-cysteine. ATP + L-Glutamate + L-Cysteine <=> ADP + Orthophosphate + gamma-L-Glutamyl-L-cysteine (R00894, EC 6.3.2.2). Catalysed by glutamate---cysteine ligase: Nther_1975.
- 5-Oxoproline => L-Glutamate. ATP + 5-Oxoproline + 2 H2O <=> ADP + Orthophosphate + L-Glutamate (R00251, EC 3.5.2.9). Catalysed by 5-oxoprolinase (ATP-hydrolysing) subunit A: Nther_1143.
- Glutathione => Cys-Gly + L-Glutamate. Glutathione + H2O <=> Cys-Gly + L-Glutamate (R00494, EC 3.4.19.13). Catalysed by gamma-glutamyltranspeptidase / glutathione hydrolase: Nther_2809.
- Glutathione + L-Amino acid => (5-L-Glutamyl)-L-amino acid + Cys-Gly. Glutathione + L-Amino acid <=> Cys-Gly + (5-L-Glutamyl)-L-amino acid (R01262, EC 2.3.2.2). Catalysed by gamma-glutamyltranspeptidase / glutathione hydrolase: Nther_2809.
- R-S-Glutathione => R-S-Cysteinylglycine + L-Glutamate. R-S-Glutathione + H2O <=> R-S-Cysteinylglycine + L-Glutamate (R03916, EC 2.3.2.2). Catalysed by gamma-glutamyltranspeptidase / glutathione hydrolase: Nther_2809.
- Putrescine => Spermidine. S-Adenosylmethioninamine + Putrescine <=> 5'-Methylthioadenosine + Spermidine (R01920, EC 2.5.1.16). Catalysed by spermidine synthase: Nther_0905.
- Cadaverine => Aminopropylcadaverine. S-Adenosylmethioninamine + Cadaverine <=> 5'-Methylthioadenosine + Aminopropylcadaverine (R08359, EC 2.5.1.16). Catalysed by spermidine synthase: Nther_0905.
